# Drug metabolism - cytochrome P450 - Vanessa cardui (painted lady)
KEGG pathway vcd00982
Organism: Vanessa cardui (painted lady) (Eukaryotes > Animals > Insects > Lepidoptera)
Derived from the reference map by orthology, which does not show that the pathway is active here.
Class: Metabolism > Xenobiotics biodegradation and metabolism

## Reactions
Morphine (BAN) => Morphine-3-glucuronide. Morphine + UDP-glucuronate <=> Morphine-3-glucuronide + UDP (R08262, EC 2.4.1.17). Catalysed by glucuronosyltransferase: 124541579, 124541580, Ugt2 (124538318), UGT47A1 (124538576), 124531682, 124532056, UGT48C1 (124533588), 124538789, 124538790, 124533894, 124538917, 124538919, 124538927, 124538969, 124539079, 124539080, 124539157, 124539158, 124539159, 124539187, 124539188, 124539189, 124539196, 124539251, 124539252, 124539253, 124539254, 124539290, 124539297, 124539298, 124539299, 124539301, 124539316, 124539317, 124539335, 124539351, 124539364, 124539400, UGT39B1 (124534435), 124540219, UGT44A1 (124535499), 124535500, 124535501, UGT42A1 (124535502), 124541543.
Morphine (BAN) => Morphine-6-glucuronide. Morphine + UDP-glucuronate <=> Morphine-6-glucuronide + UDP (R08263, EC 2.4.1.17). Catalysed by glucuronosyltransferase: 124541579, 124541580, Ugt2, UGT47A1, 124531682, 124532056, UGT48C1, 124538789, 124538790, 124533894, 124538917, 124538919, 124538927, 124538969, 124539079, 124539080, 124539157, 124539158, 124539159, 124539187, 124539188, 124539189, 124539196, 124539251, 124539252, 124539253, 124539254, 124539290, 124539297, 124539298, 124539299, 124539301, 124539316, 124539317, 124539335, 124539351, 124539364, 124539400, UGT39B1, 124540219, UGT44A1, 124535500, 124535501, UGT42A1, 124541543.
Codeine (USP) => Codeine-6-glucuronide. UDP-glucuronate + Codeine <=> UDP + Codeine-6-glucuronide (R08261, EC 2.4.1.17). Catalysed by glucuronosyltransferase: 124541579, 124541580, Ugt2, UGT47A1, 124531682, 124532056, UGT48C1, 124538789, 124538790, 124533894, 124538917, 124538919, 124538927, 124538969, 124539079, 124539080, 124539157, 124539158, 124539159, 124539187, 124539188, 124539189, 124539196, 124539251, 124539252, 124539253, 124539254, 124539290, 124539297, 124539298, 124539299, 124539301, 124539316, 124539317, 124539335, 124539351, 124539364, 124539400, UGT39B1, 124540219, UGT44A1, 124535500, 124535501, UGT42A1, 124541543.
Aldophosphamide => 4-Glutathionyl cyclophosphamide. Aldophosphamide + Glutathione <=> 4-Glutathionyl cyclophosphamide + H2O (R08280, EC 2.5.1.18). Catalysed by glutathione S-transferase: 124537242, 124537479, 124537503, 124530257, 124530258, 124533620, GSTt1 (124534391), GSTe6 (124534613), GSTd1 (124535205), GSTd2 (124535209), gfzf (124535287), 124536197, 124536223, 124536233; prostaglandin-H2 D-isomerase / glutathione transferase: LOC124536765 (124536765), LOC124536766 (124536766), LOC124536767 (124536767), LOC124536768 (124536768), LOC124536903 (124536903), LOC124535151 (124535151), LOC124535158 (124535158).
Aldophosphamide => Alcophosphamide. Aldophosphamide + NADH + H+ <=> Alcophosphamide + NAD+ (R08281, EC 1.1.1.1). Catalysed by S-(hydroxymethyl)glutathione dehydrogenase / alcohol dehydrogenase: Fdh (124536547).
Aldophosphamide => Carboxyphosphamide. Aldophosphamide + NAD+ + H2O <=> Carboxyphosphamide + NADH + H+ (R08282, EC 1.2.1.5). Catalysed by aldehyde dehydrogenase (NAD(P)+): 124537195.
Aldophosphamide => Carboxyphosphamide. Aldophosphamide + NADP+ + H2O <=> Carboxyphosphamide + NADPH + H+ (R08283, EC 1.2.1.5). Catalysed by aldehyde dehydrogenase (NAD(P)+): 124537195.
2-Phenyl-1,3-propanediol monocarbamate => 3-Carbamoyl-2-phenylpropionaldehyde. 2-Phenyl-1,3-propanediol monocarbamate + NAD+ <=> 3-Carbamoyl-2-phenylpropionaldehyde + NADH + H+ (R08306, EC 1.1.1.1). Catalysed by S-(hydroxymethyl)glutathione dehydrogenase / alcohol dehydrogenase: Fdh.
3-Carbamoyl-2-phenylpropionaldehyde => 3-Carbamoyl-2-phenylpropionic acid. 3-Carbamoyl-2-phenylpropionaldehyde + NAD+ + H2O <=> 3-Carbamoyl-2-phenylpropionic acid + NADH + H+ (R08307, EC 1.2.1.5). Catalysed by aldehyde dehydrogenase (NAD(P)+): 124537195.
4-Hydroxy-5-phenyltetrahydro-1,3-oxazin-2-one => 5-Phenyl-1,3-oxazinane-2,4-dione. 4-Hydroxy-5-phenyltetrahydro-1,3-oxazin-2-one + NAD+ <=> 5-Phenyl-1,3-oxazinane-2,4-dione + NADH + H+ (R08310, EC 1.1.1.1). Catalysed by S-(hydroxymethyl)glutathione dehydrogenase / alcohol dehydrogenase: Fdh.
Didemethylcitalopram => Citalopram aldehyde. Didemethylcitalopram + H2O + Oxygen <=> Citalopram aldehyde + Ammonia + Hydrogen peroxide (R08348, EC 1.4.3.4). Catalysed by monoamine oxidase: shps (124533211).
Demethylcitalopram => Citalopram aldehyde. Demethylcitalopram + Oxygen + H2O <=> Citalopram aldehyde + Methylamine + Hydrogen peroxide (R08347, EC 1.4.3.4). Catalysed by monoamine oxidase: shps.
Citalopram (USP/INN) => Citalopram aldehyde. Citalopram + Oxygen + H2O <=> Citalopram aldehyde + Dimethylamine + Hydrogen peroxide (R08346, EC 1.4.3.4). Catalysed by monoamine oxidase: shps.

## Compounds on the reference map, across all species
Acrolein; Morphine; Hydroxytamoxifen; Codeine; Chloroacetaldehyde; Carbamazepine; Ifosfamide; Lidocaine; Tamoxifen; Methadone; Valproic acid; Oxcarbazepine; 10-Hydroxycarbazepine; Dihydroxycarbazepine; Carbamazepine-10,11-epoxide; Felbamate; Citalopram; 4-Hydroxycyclophosphamide; 4-Ketocyclophosphamide; Aldophosphamide; Carboxyphosphamide; Phosphoramide mustard; Cyclophosphamide; Levomethadyl acetate; 2,6-Dimethylaniline; 4-Glutathionyl cyclophosphamide; Normorphine; alpha-Hydroxytamoxifen; Tamoxifen N-oxide; N-Desmethyltamoxifen; Endoxifen; N,N-Didesmethyltamoxifen; alpha-Hydroxy-N-desmethyltamoxifen; Dechloroethylcyclophosphamide; Alcophosphamide; Nornitrogen mustard; 4-Hydroxyifosfamide; 4-Ketoifosfamide; 2-Dechloroethylifosfamide; Aldoifosfamide; Carboxyifosfamide; Alcoifosfamide; Isophosphoramide mustard; 3-Hydroxylidocaine; Monoethylglycinexylidide; Glycinexylidide; 4-Hydroxy-2,6-dimethylaniline; 2-Amino-3-methylbenzoate; 3-Hydroxymonoethylglycinexylidide; Norcodeine; Codeine-6-glucuronide; Morphine-6-glucuronide; 2-Hydroxyfelbamate; p-Hydroxyfelbamate; 2-Phenyl-1,3-propanediol monocarbamate; 3-Carbamoyl-2-phenylpropionaldehyde; 3-Carbamoyl-2-phenylpropionic acid; Atropaldehyde; 4-Hydroxy-5-phenyltetrahydro-1,3-oxazin-2-one; 5-Phenyl-1,3-oxazinane-2,4-dione; 2-Hydroxycarbamazepine; 3-Hydroxycarbamazepine; 2,3-Dihydroxycarbamazepine; 2-Hydroxyiminostilbene; 2H-Dibenz[b,f]azepin-2-one; Carbamazepine-o-quinone; Citalopram N-oxide; Demethylcitalopram; Didemethylcitalopram; Citalopram propionic acid; Citalopram aldehyde; Morphine-3-glucuronide; 2-n-Propyl-4-pentenoic acid; 4-Hydroxyvalproic acid; 5-Hydroxyvalproic acid; 3-Hydroxyvalproic acid; 3-Oxovalproic acid; 2-n-Propyl-2-pentenoic acid; 2-n-Propyl-3-pentenoic acid; 2-n-Propyl-4-oxopentanoic acid; 2-Propyl-2,4-pentadienoic acid; 2-Propylsuccinic acid; 2-Propylglutaric acid; 2-Ethylidene-1,5-dimethyl-3,3-diphenylpyrrolidine; 2-Ethyl-5-methyl-3,3-diphenyl-1-pyrroline; L-alpha-Acetyl-N-normethadol; L-alpha-Acetyl-N,N-dinormethadol
